Organism: Sterolibacterium denitrificans. Proteins placed by automatic annotation (unreviewed entries).

Sub-pathway: phenylpyruvate from prephenate
Step 1 of 1: prephenate dehydratase (EC 4.2.1.51); chorismate mutase (EC 5.4.99.5). Genes: pheA (SDENCHOL_20710, A0A7Z7HS27)
  prephenate + H(+) = 3-phenylpyruvate + CO2 + H2O [RHEA:21648]
  chorismate = prephenate [RHEA:13897]

Pathway: L-phenylalanine biosynthesis (amino-acid biosynthesis) in Sterolibacterium denitrificans.
